GDP-alpha-D-mannose biosynthesis in Methylomonas lenta

Class: Nucleotide-sugar biosynthesis. Proteins placed by automatic annotation (unreviewed entries).

Sub-pathway: GDP-alpha-D-mannose from alpha-D-mannose 1-phosphate (GTP route)
Step 1 of 1: mannose-1-phosphate guanylyltransferase (EC 2.7.7.13). Genes: cpsB (A1359_00430, A0A177NGJ1)
  alpha-D-mannose 1-phosphate + GTP + H(+) = GDP-alpha-D-mannose + diphosphate [RHEA:15229]
